Organism: Mesocricetibacter intestinalis. Proteins placed by automatic annotation (unreviewed entries).

Sub-pathway: IMP from hypoxanthine
Step 1 of 1: hypoxanthine phosphoribosyltransferase (EC 2.4.2.8). Genes: EDC45_0449 (A0A4R6VG56)
  IMP + diphosphate = hypoxanthine + 5-phospho-alpha-D-ribose 1-diphosphate [RHEA:17973]
  GMP + diphosphate = guanine + 5-phospho-alpha-D-ribose 1-diphosphate [RHEA:25424]

Pathway: IMP biosynthesis via salvage pathway (purine metabolism) in Mesocricetibacter intestinalis.
